Sterol Biosynthesis in Carnobacterium gallinarum DSM 4847 MT44
Subsystem of EMBL GEMs Carnobacterium gallinarum DSM 4847 MT44, a genome-scale metabolic model of Carnobacterium gallinarum DSM 4847 MT44. It holds 6 reactions and 3 genes.
The model file names no subsystems; reactions are grouped by the subsystem or pathway that their identifiers have in BiGG, VMH, KEGG or MetaCyc, so a group may be only a fragment of its pathway.

1. Mevalonate kinase  atp, EC 2.7.1.36
   ATP + R Mevalonate → ADP + H+ + R 5 Phosphomevalonate  (cytosol)
   Genes: WP_034562855.1

2. Phosphomevalonate kinase, EC 2.7.4.2
   ATP + R 5 Phosphomevalonate → ADP + R 5 Diphosphomevalonate  (cytosol)
   Genes: WP_034562859.1

3. Diphosphomevalonate decarboxylase, EC 4.1.1.33
   ATP + R 5 Diphosphomevalonate → ADP + CO2 + Isopentenyl diphosphate + Phosphate  (cytosol)
   Genes: WP_034562857.1

4. Mevalonate kinase  ctp, EC 2.7.1.36
   CTP + R Mevalonate → CDP + H+ + R 5 Phosphomevalonate  (cytosol)
   Genes: WP_034562855.1

5. Mevalonate kinase  gtp, EC 2.7.1.36
   GTP + R Mevalonate → GDP + H+ + R 5 Phosphomevalonate  (cytosol)
   Genes: WP_034562855.1

6. Mevalonate kinase  utp, EC 2.7.1.36
   UTP + R Mevalonate → H+ + UDP + R 5 Phosphomevalonate  (cytosol)
   Genes: WP_034562855.1

Genes: WP_034562857.1, WP_034562855.1, WP_034562859.1